Molybdopterin biosynthesis in Gemmata massiliana

Class: Cofactor biosynthesis. Proteins placed by automatic annotation (unreviewed entries).

Member: molybdopterin adenylyltransferase (EC 2.7.7.75). Genes: SOIL9_49690 (A0A6P2CX76)
  molybdopterin + ATP + H(+) = adenylyl-molybdopterin + diphosphate [RHEA:31331]
Member: molybdopterin molybdotransferase (EC 2.10.1.1). Genes: SOIL9_66060 (A0A6P2CQ18), SOIL9_71030 (A0A6P2DKW7)
  adenylyl-molybdopterin + molybdate = Mo-molybdopterin + AMP + H(+) [RHEA:35047]
Member: cyclic pyranopterin monophosphate synthase (EC 4.6.1.17). Genes: moaC (SOIL9_55010, A0A6P2CTI4)
  (8S)-3',8-cyclo-7,8-dihydroguanosine 5'-triphosphate = cyclic pyranopterin phosphate + diphosphate [RHEA:49580]
Other members. Genes: SOIL9_69800 (A0A6P2CSN7)
